MapMan bin: Protein biosynthesis > ribosome biogenesis > rRNA biosynthesis > post-transcriptional rRNA modification > methylation > C/D small nucleolar ribonucleoprotein (snoRNP) rRNA methylation complex > component Snu13
Species: Brassica napus
Database: MapMan bin assignment (PLAZA 5.0)
Identifier: 17.1.1.2.1.5.4
Parent bin: Protein biosynthesis > ribosome biogenesis > rRNA biosynthesis > post-transcriptional rRNA modification > methylation > C/D small nucleolar ribonucleoprotein (snoRNP) rRNA methylation complex

Genes assigned to this bin (11):
A01p13740, A02p25470, A03p09880, A03p29820, A09p26750, C01p16650, C02p40530, C03p11440, C03p36080, C09p33880, C09p56040
